A KEGG organism pathway
Organism: Virgibacillus halodenitrificans (Prokaryotes > Bacteria > Bacilli > Virgibacillus)
Projected from a reference pathway through KEGG orthologs, so not all of it need apply to this organism.

Reaction sequence 1
(1) L-Arginine => Agmatine. L-Arginine <=> Agmatine + CO2 (R00566, EC 4.1.1.19). Catalysed by arginine decarboxylase: BME96_11450.
(2) Agmatine => Putrescine. Agmatine + H2O <=> Putrescine + Urea (R01157, EC 3.5.3.11). Catalysed by agmatinase: BME96_16040, BME96_16995.
(3) New starting compound: S-Adenosyl-L-methionine => S-Adenosylmethioninamine. S-Adenosyl-L-methionine + H+ <=> S-Adenosylmethioninamine + CO2 (R00178, EC 4.1.1.50). Catalysed by S-adenosylmethionine decarboxylase: BME96_07665.
(4) S-Adenosylmethioninamine + Putrescine => Spermidine. S-Adenosylmethioninamine + Putrescine <=> 5'-Methylthioadenosine + Spermidine (R01920, EC 2.5.1.16). Catalysed by spermidine synthase: BME96_07470, BME96_17000.

Reaction sequence 2
(1) L-Ornithine <=> L-Glutamate 5-semialdehyde. L-Ornithine + 2-Oxoglutarate <=> L-Glutamate 5-semialdehyde + L-Glutamate (R00667, EC 2.6.1.13). Catalysed by ornithine--oxo-acid transaminase: BME96_04530.
(2) L-Glutamate 5-semialdehyde <=> (S)-1-Pyrroline-5-carboxylate. L-Glutamate 5-semialdehyde <=> (S)-1-Pyrroline-5-carboxylate + H2O (R03314). Non-enzymatic.
(3) (S)-1-Pyrroline-5-carboxylate <=> L-Proline. L-Proline + NAD+ <=> (S)-1-Pyrroline-5-carboxylate + NADH + H+ (R01248, EC 1.5.1.2). Catalysed by pyrroline-5-carboxylate reductase: BME96_00110. Alternatively: L-Proline + NADP+ <=> (S)-1-Pyrroline-5-carboxylate + NADPH + H+ (R01251, EC 1.5.1.2). Catalysed by pyrroline-5-carboxylate reductase: BME96_00110.
(4) L-Proline => (S)-1-Pyrroline-5-carboxylate. L-Proline + Quinone <=> (S)-1-Pyrroline-5-carboxylate + Hydroquinone (R01253, EC 1.5.5.2). Catalysed by proline dehydrogenase: BME96_12745.

Reaction sequence 3
(1) L-Glutamate => L-Glutamyl 5-phosphate. ATP + L-Glutamate <=> ADP + L-Glutamyl 5-phosphate (R00239, EC 2.7.2.11). Catalysed by glutamate 5-kinase: BME96_03740.
(2) L-Glutamyl 5-phosphate => L-Glutamate 5-semialdehyde. L-Glutamate 5-semialdehyde + Orthophosphate + NADP+ <=> L-Glutamyl 5-phosphate + NADPH + H+ (R03313, EC 1.2.1.41). Catalysed by glutamate-5-semialdehyde dehydrogenase: BME96_03745.
(3) L-Glutamate 5-semialdehyde <=> (S)-1-Pyrroline-5-carboxylate. L-Glutamate 5-semialdehyde <=> (S)-1-Pyrroline-5-carboxylate + H2O (R03314). Non-enzymatic.
(4) (S)-1-Pyrroline-5-carboxylate <=> L-Proline. Reaction R01251 (BME96_00110), as in step 3 of reaction sequence 2.

Further reactions
  N4-Acetylaminobutanal => 4-Acetamidobutanoate. N4-Acetylaminobutanal + NAD+ + H2O <=> 4-Acetamidobutanoate + NADH + H+ (R05050, EC 1.2.1.3). Catalysed by aldehyde dehydrogenase (NAD+): BME96_06210, BME96_06500, BME96_09365, BME96_12005, BME96_15645.
  L-Glutamate 5-semialdehyde => L-Glutamate. L-Glutamate 5-semialdehyde + NADP+ + H2O <=> L-Glutamate + NADPH + H+ (R13148, EC 1.2.1.88). Catalysed by 1-pyrroline-5-carboxylate dehydrogenase: BME96_02845, BME96_14240.
  L-Arginine => L-Ornithine. L-Arginine + H2O <=> L-Ornithine + Urea (R00551, EC 3.5.3.1). Catalysed by arginase: BME96_01205.
  N(omega)-Hydroxyarginine => Nitric oxide. 2 N(omega)-Hydroxyarginine + Reduced flavodoxin + 2 Oxygen <=> 2 L-Citrulline + 2 Nitric oxide + Oxidized flavodoxin + 2 H2O (R11713, EC 1.14.14.47). Catalysed by nitric-oxide synthase, bacterial: BME96_02640.
  4-Guanidinobutanamide => 4-Guanidinobutanoate. 4-Guanidinobutanamide + H2O <=> 4-Guanidinobutanoate + Ammonia (R03180, EC 3.5.1.4). Catalysed by amidase: BME96_01870, BME96_02660, BME96_15850.
  L-Arginine => N(omega)-Hydroxyarginine. 2 L-Arginine + 2 Reduced flavodoxin + 2 Oxygen <=> 2 N(omega)-Hydroxyarginine + 2 Oxidized flavodoxin + 2 H2O (R11712, EC 1.14.14.47). Catalysed by nitric-oxide synthase, bacterial: BME96_02640.
  4-Aminobutyraldehyde => 4-Aminobutanoate. 4-Aminobutyraldehyde + NADP+ + H2O <=> 4-Aminobutanoate + NADPH + H+ (R01986, EC 1.2.1.3). Catalysed by aldehyde dehydrogenase (NAD+): BME96_06210, BME96_06500, BME96_09365, BME96_12005, BME96_15645.
  4-Aminobutyraldehyde => 4-Aminobutanoate. 4-Aminobutyraldehyde + NAD+ + H2O <=> 4-Aminobutanoate + NADH + H+ (R02549, EC 1.2.1.3). Catalysed by aldehyde dehydrogenase (NAD+): BME96_06210, BME96_06500, BME96_09365, BME96_12005, BME96_15645.
  Putrescine => N-Acetylputrescine. Acetyl-CoA + Putrescine <=> CoA + N-Acetylputrescine (R01154, EC 2.3.1.57). Catalysed by diamine N-acetyltransferase: BME96_02575, BME96_05920.
  Creatinine => N-Methylhydantoin. Creatinine + H2O <=> N-Methylhydantoin + Ammonia (R02922, EC 3.5.4.21). Catalysed by cytosine/creatinine deaminase: BME96_11990.
  L-Glutamate 5-semialdehyde => L-Glutamate. L-Glutamate 5-semialdehyde + NAD+ + H2O <=> L-Glutamate + NADH + H+ (R00245, EC 1.2.1.88). Catalysed by 1-pyrroline-5-carboxylate dehydrogenase: BME96_02845, BME96_14240.
  (S)-1-Pyrroline-5-carboxylate => L-Glutamate. (S)-1-Pyrroline-5-carboxylate + NAD+ + 2 H2O <=> L-Glutamate + NADH + H+ (R00707, EC 1.2.1.88). Catalysed by 1-pyrroline-5-carboxylate dehydrogenase: BME96_02845, BME96_14240.
  L-1-Pyrroline-3-hydroxy-5-carboxylate => Hydroxyproline. Hydroxyproline + NAD+ <=> L-1-Pyrroline-3-hydroxy-5-carboxylate + NADH + H+ (R03291, EC 1.5.1.2). Catalysed by pyrroline-5-carboxylate reductase: BME96_00110.
  L-1-Pyrroline-3-hydroxy-5-carboxylate => Hydroxyproline. Hydroxyproline + NADP+ <=> L-1-Pyrroline-3-hydroxy-5-carboxylate + NADPH + H+ (R03293, EC 1.5.1.2). Catalysed by pyrroline-5-carboxylate reductase: BME96_00110.
  L-4-Hydroxyglutamate semialdehyde => L-erythro-4-Hydroxyglutamate. L-erythro-4-Hydroxyglutamate + NADH + H+ <=> L-4-Hydroxyglutamate semialdehyde + NAD+ + H2O (R05051, EC 1.2.1.88). Catalysed by 1-pyrroline-5-carboxylate dehydrogenase: BME96_02845, BME96_14240.
  L-erythro-4-Hydroxyglutamate => (4R)-4-Hydroxy-2-oxoglutarate. L-erythro-4-Hydroxyglutamate + 2-Oxoglutarate <=> (4R)-4-Hydroxy-2-oxoglutarate + L-Glutamate (R05052, EC 2.6.1.1). Catalysed by aspartate aminotransferase: BME96_09880.
  L-erythro-4-Hydroxyglutamate => (4R)-4-Hydroxy-2-oxoglutarate. D-Aspartate + (4R)-4-Hydroxy-2-oxoglutarate <=> Oxaloacetate + L-erythro-4-Hydroxyglutamate (R05053, EC 2.6.1.21). Catalysed by D-alanine transaminase: BME96_03985, BME96_14090.
  L-1-Pyrroline-3-hydroxy-5-carboxylate => L-erythro-4-Hydroxyglutamate. L-1-Pyrroline-3-hydroxy-5-carboxylate + NAD+ + 2 H2O <=> L-erythro-4-Hydroxyglutamate + NADH + H+ (R04444, EC 1.2.1.88). Catalysed by 1-pyrroline-5-carboxylate dehydrogenase: BME96_02845, BME96_14240.
  L-1-Pyrroline-3-hydroxy-5-carboxylate => L-erythro-4-Hydroxyglutamate. L-1-Pyrroline-3-hydroxy-5-carboxylate + NADP+ + 2 H2O <=> L-erythro-4-Hydroxyglutamate + NADPH + H+ (R04445, EC 1.2.1.88). Catalysed by 1-pyrroline-5-carboxylate dehydrogenase: BME96_02845, BME96_14240.
  L-Proline <=> D-Proline (R01255, EC 5.1.1.4). Catalysed by proline racemase: BME96_15660, BME96_15665.
  Peptide => L-Proline. Peptide + H2O <=> L-Proline + Peptide (R00135, EC 3.4.11.5). Catalysed by proline iminopeptidase: BME96_05645.

Name of this pathway: Arginine and proline metabolism - Virgibacillus halodenitrificans
KEGG pathway vhl00330
Class: Metabolism > Amino acid metabolism

Modules complete in this genome
  Polyamine biosynthesis, arginine => agmatine => putrescine => spermidine (M00133)
  Proline biosynthesis, glutamate => proline (M00015)
  Proline degradation, proline => glutamate (M00970)
  Proline metabolism (M00972)
